Carbohydrate metabolism > sorbitol metabolism
Tripterygium wilfordii, MapMan bin assignment (PLAZA 5.0)

Identifier: 3.5
Parent bin: Carbohydrate metabolism
Child terms with annotated genes: Carbohydrate metabolism > sorbitol metabolism > aldose 6-phosphate reductase (1); Carbohydrate metabolism > sorbitol metabolism > sorbitol dehydrogenase (2)

Carbohydrate metabolism > sorbitol metabolism > aldose 6-phosphate reductase (1):
- TWI79G0437

Carbohydrate metabolism > sorbitol metabolism > sorbitol dehydrogenase (2):
- TWI14G0852
- TWI23G1279
